Arginine and proline metabolism in Lactobacillus rhamnosus ERR2221226
Subsystem of AGORA2 Lactobacillus rhamnosus ERR2221226, a genome-scale metabolic model of Lactobacillus rhamnosus ERR2221226, version 2.01. It holds 13 reactions and 13 genes.
Reactions are grouped by the subsystem they have in other AGORA2 strains.

1. 5-deoxyadenosine nuclosidase (5DOAN)
   5-Deoxyadenosine + Water → 5-deoxyribose + Adenine  (cytoplasm)

2. Adenosylmethionine Decarboxylase (ADMDC), EC 4.1.1.50
   S-Adenosyl-L-methionine + proton → S-Adenosylmethioninamine + Carbon dioxide  (cytoplasm)

3. amidase (AMID), EC 3.5.1.4
   4-Guanidinobutanamide + Water → 4-Guanidinobutanoate + Ammonium  (cytoplasm)
   Genes: ERR2221226.contigs.RAST.CDS.58

4. amidase (AMID2), EC 3.5.1.4
   Water + 2-Phenylacetamide → Ammonium + phenylacetate  (cytoplasm)
   Genes: ERR2221226.contigs.RAST.CDS.58

5. amidase (AMID4), EC 3.5.1.4
   Acetamide + Water → Acetate + Ammonium  (cytoplasm)
   Genes: ERR2221226.contigs.RAST.CDS.58

6. amidase (AMID5), EC 3.5.1.4
   Acrylamide + Water → acrylate + Ammonium  (cytoplasm)
   Genes: ERR2221226.contigs.RAST.CDS.58

7. L-Erythro-4-Hydroxyglutamate:2-Oxoglutarate Aminotransferase (EHGLAT), EC 2.6.1.1
   2-Oxoglutarate + erythro-4-hydroxy-L-glutamate(1-) → 4-hydroxy-2-oxoglutarate(2-) + L-glutamate  (cytoplasm)
   Genes: ERR2221226.contigs.RAST.CDS.2921 or ERR2221226.contigs.RAST.CDS.1585

8. 2-dehydro-3-deoxy-phosphogluconate aldolase (DDPGA), EC 4.1.2.14
   4-hydroxy-2-oxoglutarate(2-) ⇌ glyoxylate + Pyruvate  (cytoplasm)
   Genes: (ERR2221226.contigs.RAST.CDS.2386 or ERR2221226.contigs.RAST.CDS.2387 or ERR2221226.contigs.RAST.CDS.2258 or ERR2221226.contigs.RAST.CDS.29 or ERR2221226.contigs.RAST.CDS.1725 or ERR2221226.contigs.RAST.CDS.2250) and (ERR2221226.contigs.RAST.CDS.1725 or ERR2221226.contigs.RAST.CDS.2250 or ERR2221226.contigs.RAST.CDS.2386 or ERR2221226.contigs.RAST.CDS.2387 or ERR2221226.contigs.RAST.CDS.2258)

9. glutamate 5-kinase (GLU5K), EC 2.7.2.11
   ATP + L-glutamate → ADP + L-Glutamate 5-phosphate  (cytoplasm)
   Genes: ERR2221226.contigs.RAST.CDS.598

10. Glutamate-5-semialdehyde dehydrogenase, reversible (G5SDr), EC 1.2.1.41
   L-Glutamate 5-phosphate + proton + Nicotinamide adenine dinucleotide phosphate - reduced ⇌ L-Glutamate 5-semialdehyde + Nicotinamide adenine dinucleotide phosphate + hydrogenphosphate  (cytoplasm)
   Genes: ERR2221226.contigs.RAST.CDS.599

11. methylthioadenosine nucleosidase (MTAN), EC 3.2.2.16
   5-Methylthioadenosine + Water → 5-Methylthio-D-ribose + Adenine  (cytoplasm)
   Genes: ERR2221226.contigs.RAST.CDS.2729 and ERR2221226.contigs.RAST.CDS.2729

12. L-ProlineNADP+ 5-oxidoreductase (P5CRyr), EC 1.5.1.2
   Nicotinamide adenine dinucleotide phosphate + L-proline ⇌ 1-Pyrroline-5-carboxylate + 2 proton + Nicotinamide adenine dinucleotide phosphate - reduced  (cytoplasm)
   Genes: ERR2221226.contigs.RAST.CDS.310

13. L-ProlineNAD+ 5-Oxidoreductase (PRO1x), EC 1.5.1.2, 1.5.99.8
   Nicotinamide adenine dinucleotide + L-proline → 1-Pyrroline-5-carboxylate + 2 proton + Nicotinamide adenine dinucleotide - reduced  (cytoplasm)
   Genes: ERR2221226.contigs.RAST.CDS.310